Siroheme biosynthesis in Terrisporobacter othiniensis

Class: Porphyrin-containing compound metabolism. Proteins placed by automatic annotation (unreviewed entries).

Sub-pathway: sirohydrochlorin from precorrin-2
Step 1 of 1: precorrin-2 dehydrogenase (EC 1.3.1.76). Genes: QX51_00390 (A0A0B3W145)
  precorrin-2 + NAD(+) = sirohydrochlorin + NADH + 2 H(+) [RHEA:15613]
